(S)-allantoin degradation in Fomitopsis schrenkii

Class: Nitrogen metabolism. Proteins placed by automatic annotation (unreviewed entries).

Sub-pathway: allantoate from (S)-allantoin
Step 1 of 1: allantoinase (EC 3.5.2.5). Genes: FOMPIDRAFT_1044069 (S8EWD5)
  (S)-allantoin + H2O = allantoate + H(+) [RHEA:17029]
